Butanoate metabolism in Kriegella aquimaris DSM 19886
Subsystem of EMBL GEMs Kriegella aquimaris DSM 19886, a genome-scale metabolic model of Kriegella aquimaris DSM 19886. It holds 3 reactions and 3 genes.
The model file names no subsystems; reactions are grouped by the subsystem or pathway that their identifiers have in BiGG, VMH, KEGG or MetaCyc, so a group may be only a fragment of its pathway.

1. Acetoin dehydrogenase, EC 1.1.1.303
   NAD+ + R Acetoin => H+ + NADH + Diacetyl  (cytosol)
   Genes: WP_089891975.1

2. Acetoin dehydrogenase
   NADP+ + R Acetoin => H+ + NADPH + Diacetyl  (cytosol)
   Genes: WP_089891975.1

3. HCO3 equilibration reaction, EC 4.2.1.1
   CO2 + H2O <=> H+ + Bicarbonate  (cytosol)
   Genes: WP_089886607.1 or WP_089892241.1 (can also be spontaneous)